Pathway: Glycolysis / Gluconeogenesis - Methylomarinovum caldicuralii
KEGG pathway mcau00010
Organism: Methylomarinovum caldicuralii (Prokaryotes > Bacteria > other Gammaproteobacteria > Methylomarinovum)
The steps and any description are KEGG's general ones. This genome's genes are matched to them by orthology.
Class: Metabolism > Carbohydrate metabolism

Glycolysis is the process of converting glucose into pyruvate and generating small amounts of ATP (energy) and NADH (reducing power). It is a central pathway that produces important precursor metabolites: six-carbon compounds of glucose-6P and fructose-6P and three-carbon compounds of glycerone-P, glyceraldehyde-3P, glycerate-3P, phosphoenolpyruvate, and pyruvate. Acetyl-CoA, another important precursor metabolite, is produced by oxidative decarboxylation of pyruvate. When the enzyme genes of this pathway are examined in completely sequenced genomes, the reaction steps of three-carbon compounds from glycerone-P to pyruvate form a conserved core module, which is found in almost all organisms and which sometimes contains operon structures in bacterial genomes. Gluconeogenesis is a synthesis pathway of glucose from noncarbohydrate precursors. It is essentially a reversal of glycolysis with minor variations of alternative paths.

Glycolysis (Embden-Meyerhof pathway), glucose => pyruvate (module M00001, complete in this genome):
Step 1: alpha-D-Glucose => alpha-D-Glucose 6-phosphate. ATP + alpha-D-Glucose <=> ADP + alpha-D-Glucose 6-phosphate (R01786, EC 2.7.1.2). Catalysed by glucokinase: MIT9_P0137.
Step 2: alpha-D-Glucose 6-phosphate <=> D-Fructose 6-phosphate (R13199, EC 5.3.1.9). Catalysed by glucose-6-phosphate isomerase: MIT9_P0005.
Step 3: D-Fructose 6-phosphate => D-Fructose 1,6-bisphosphate. ATP + D-Fructose 6-phosphate <=> ADP + D-Fructose 1,6-bisphosphate (R00756, EC 2.7.1.11). Catalysed by ATP-dependent phosphofructokinase / diphosphate-dependent phosphofructokinase: MIT9_P1487.
Step 4: D-Fructose 1,6-bisphosphate <=> Glycerone phosphate + D-Glyceraldehyde 3-phosphate (R01068, EC 4.1.2.13). Catalysed by fructose-bisphosphate aldolase, class II: MIT9_P2134, MIT9_P2135.
Step 5: Glycerone phosphate <=> D-Glyceraldehyde 3-phosphate. D-Glyceraldehyde 3-phosphate <=> Glycerone phosphate (R01015, EC 5.3.1.1). Catalysed by triosephosphate isomerase (TIM): MIT9_P0448.
Step 6: D-Glyceraldehyde 3-phosphate <=> 3-Phospho-D-glyceroyl phosphate. D-Glyceraldehyde 3-phosphate + Orthophosphate + NAD+ <=> 3-Phospho-D-glyceroyl phosphate + NADH + H+ (R01061, EC 1.2.1.12). Catalysed by glyceraldehyde 3-phosphate dehydrogenase (phosphorylating): MIT9_P2139.
Step 7: 3-Phospho-D-glyceroyl phosphate <=> 3-Phospho-D-glycerate. ATP + 3-Phospho-D-glycerate <=> ADP + 3-Phospho-D-glyceroyl phosphate (R01512, EC 2.7.2.3). Catalysed by phosphoglycerate kinase: MIT9_P2002.
Step 8: 3-Phospho-D-glycerate <=> 2-Phospho-D-glycerate. 2-Phospho-D-glycerate <=> 3-Phospho-D-glycerate (R01518, EC 5.4.2.11). Catalysed by 2,3-bisphosphoglycerate-dependent phosphoglycerate mutase: MIT9_P1789.
Step 9: 2-Phospho-D-glycerate <=> Phosphoenolpyruvate. 2-Phospho-D-glycerate <=> Phosphoenolpyruvate + H2O (R00658, EC 4.2.1.11). Catalysed by enolase 1/2/3: MIT9_P1876.
Step 10: Phosphoenolpyruvate => Pyruvate. ATP + Pyruvate <=> ADP + Phosphoenolpyruvate (R00200, EC 2.7.1.40). Catalysed by pyruvate kinase: MIT9_P2138, MIT9_P1334.

Pyruvate oxidation, pyruvate => acetyl-CoA (module M00307, complete in this genome):
Step 1: Pyruvate + Thiamin diphosphate => 2-(alpha-Hydroxyethyl)thiamine diphosphate. Pyruvate + Thiamin diphosphate <=> 2-(alpha-Hydroxyethyl)thiamine diphosphate + CO2 (R00014, EC 1.2.4.1). Catalysed by pyruvate dehydrogenase E1 component subunit alpha: MIT9_P1327; pyruvate dehydrogenase E1 component subunit beta: MIT9_P1326; pyruvate dehydrogenase E1 component: MIT9_P0992.
Step 2: 2-(alpha-Hydroxyethyl)thiamine diphosphate + Enzyme N6-(lipoyl)lysine <=> [Dihydrolipoyllysine-residue acetyltransferase] S-acetyldihydrolipoyllysine + Thiamin diphosphate (R03270, EC 1.2.4.1). Catalysed by pyruvate dehydrogenase E1 component subunit alpha: MIT9_P1327; pyruvate dehydrogenase E1 component subunit beta: MIT9_P1326; pyruvate dehydrogenase E1 component: MIT9_P0992.
Step 3: [Dihydrolipoyllysine-residue acetyltransferase] S-acetyldihydrolipoyllysine <=> Acetyl-CoA + Enzyme N6-(dihydrolipoyl)lysine. Acetyl-CoA + Enzyme N6-(dihydrolipoyl)lysine <=> CoA + [Dihydrolipoyllysine-residue acetyltransferase] S-acetyldihydrolipoyllysine (R02569, EC 2.3.1.12). Catalysed by pyruvate dehydrogenase E2 component (dihydrolipoyllysine-residue acetyltransferase): MIT9_P0993, MIT9_P1325.
Alternative to steps 1-3: Pyruvate => Acetyl-CoA. Pyruvate + CoA + NAD+ <=> Acetyl-CoA + CO2 + NADH + H+ (R00209, EC 1.2.1.104). Catalysed by pyruvate dehydrogenase E1 component subunit alpha: MIT9_P1327; pyruvate dehydrogenase E1 component subunit beta: MIT9_P1326; pyruvate dehydrogenase E1 component: MIT9_P0992; dihydrolipoyl dehydrogenase: MIT9_P0994; pyruvate dehydrogenase E2 component (dihydrolipoyllysine-residue acetyltransferase): MIT9_P0993, MIT9_P1325.
Step 4: Enzyme N6-(dihydrolipoyl)lysine <=> Enzyme N6-(lipoyl)lysine. Enzyme N6-(dihydrolipoyl)lysine + NAD+ <=> Enzyme N6-(lipoyl)lysine + NADH + H+ (R07618, EC 1.8.1.4). Catalysed by dihydrolipoyl dehydrogenase: MIT9_P0994.

Further reactions:
D-Fructose 1,6-bisphosphate => D-Fructose 6-phosphate. D-Fructose 1,6-bisphosphate + H2O <=> D-Fructose 6-phosphate + Orthophosphate (R00762, EC 3.1.3.11). Catalysed by fructose-1,6-bisphosphatase I: MIT9_P2137.
beta-D-Glucose => beta-D-Glucose 6-phosphate. ATP + beta-D-Glucose <=> ADP + beta-D-Glucose 6-phosphate (R01600, EC 2.7.1.2). Catalysed by glucokinase: MIT9_P0137.
alpha-D-Glucose 6-phosphate <=> beta-D-Glucose 6-phosphate (R02739, EC 5.3.1.9). Catalysed by glucose-6-phosphate isomerase: MIT9_P0005.
alpha-D-Glucose 6-phosphate <=> beta-D-Fructose 6-phosphate (R02740, EC 5.3.1.9). Catalysed by glucose-6-phosphate isomerase: MIT9_P0005.
D-Fructose 6-phosphate <=> D-Fructose 1,6-bisphosphate. Diphosphate + D-Fructose 6-phosphate <=> Orthophosphate + D-Fructose 1,6-bisphosphate (R00764, EC 2.7.1.90). Catalysed by ATP-dependent phosphofructokinase / diphosphate-dependent phosphofructokinase: MIT9_P1487.
Pyruvate <=> Phosphoenolpyruvate. ATP + Pyruvate + H2O <=> AMP + Phosphoenolpyruvate + Orthophosphate (R00199, EC 2.7.9.2). Catalysed by pyruvate, water dikinase: MIT9_P2189.
Acetate => Acetyl-CoA. ATP + Acetate + CoA <=> AMP + Diphosphate + Acetyl-CoA (R00235, EC 6.2.1.1). Catalysed by acetyl-CoA synthetase: MIT9_P1748.
Acetaldehyde <=> Acetate. Acetaldehyde + NADP+ + H2O <=> Acetate + NADPH + H+ (R00711, EC 1.2.1.-). Catalysed by aldehyde dehydrogenase: MIT9_P2052.
Ethanol <=> Acetaldehyde. Ethanol + NAD+ <=> Acetaldehyde + NADH + H+ (R00754, EC 1.1.1.1). Catalysed by alcohol dehydrogenase: MIT9_P0733; alcohol dehydrogenase, propanol-preferring: MIT9_P0439.
D-Glucose 1-phosphate <=> alpha-D-Glucose 6-phosphate (R00959, EC 5.4.2.2). Catalysed by phosphoglucomutase: MIT9_P2475; phosphomannomutase / phosphoglucomutase: MIT9_P2259.
Ethanol <=> Acetaldehyde. Ethanol + 2 Ferricytochrome cL <=> Acetaldehyde + 2 Ferrocytochrome cL + 2 H+ (R09127, EC 1.1.2.7). Catalysed by methanol dehydrogenase (cytochrome c) subunit 1: MIT9_P2082; methanol dehydrogenase (cytochrome c) subunit 2: MIT9_P2079.

Compounds on the reference map, across all species:
Pyruvate; Acetyl-CoA; D-Glucose; Acetate; Oxaloacetate; Thiamin diphosphate; Phosphoenolpyruvate; Acetaldehyde; D-Fructose 6-phosphate; D-Glucose 1-phosphate; Glycerone phosphate; D-Glyceraldehyde 3-phosphate; (S)-Lactate; 3-Phospho-D-glycerate; beta-D-Glucose; 3-Phospho-D-glyceroyl phosphate; alpha-D-Glucose; D-Fructose 1,6-bisphosphate; Ethanol; 2-Phospho-D-glycerate; alpha-D-Glucose 6-phosphate; 2,3-Bisphospho-D-glycerate; beta-D-Glucose 6-phosphate; Salicin; 2-(alpha-Hydroxyethyl)thiamine diphosphate; Arbutin; Arbutin 6-phosphate; Salicin 6-phosphate; Enzyme N6-(lipoyl)lysine; Enzyme N6-(dihydrolipoyl)lysine; [Dihydrolipoyllysine-residue acetyltransferase] S-acetyldihydrolipoyllysine

Modules complete in this genome:
Glycolysis, core module involving three-carbon compounds (M00002)
Glycolysis (Embden-Meyerhof pathway), glucose => pyruvate (M00001)
Pyruvate oxidation, pyruvate => acetyl-CoA (M00307)

Related pathways:
Citrate cycle (TCA cycle); Pentose phosphate pathway; Starch and sucrose metabolism; Pyruvate metabolism; Propanoate metabolism; Carbon fixation by Calvin cycle
